Lipid IV(A) biosynthesis in Flammeovirga pectinis

Class: Glycolipid biosynthesis. Proteins placed by automatic annotation (unreviewed entries).

Sub-pathway: lipid IV(A) from (3R)-3-hydroxytetradecanoyl-[acyl-carrier-protein] and UDP-N-acetyl-alpha-D-glucosamine
Step 2 of 6: UDP-3-O-acyl-N-acetylglucosamine deacetylase (EC 3.5.1.108); 3-hydroxyacyl-[acyl-carrier-protein] dehydratase (EC 4.2.1.59). Genes: fabZ (EI427_14165, A0A3S9P8P8)
  a UDP-3-O-[(3R)-3-hydroxyacyl]-N-acetyl-alpha-D-glucosamine + H2O = a UDP-3-O-[(3R)-3-hydroxyacyl]-alpha-D-glucosamine + acetate [RHEA:67816]
  a (3R)-hydroxyacyl-[ACP] = a (2E)-enoyl-[ACP] + H2O [RHEA:13097]
Step 6 of 6: tetraacyldisaccharide 4'-kinase (EC 2.7.1.130). Genes: lpxK (EI427_07295, A0A3S9P1K7)
  a lipid A disaccharide + ATP = a lipid IVA + ADP + H(+) [RHEA:67840]
